CTP biosynthesis via salvage pathway in Pyrenophora teres f. teres 0-1

Class: Pyrimidine metabolism. Proteins placed by automatic annotation (unreviewed entries).

Sub-pathway: CTP from cytidine
Step 1 of 3: uridine/cytidine kinase (EC 2.7.1.48). Genes: PTT_17747 (E3S571)
  uridine + ATP = UMP + ADP + H(+) [RHEA:16825]
  cytidine + ATP = CMP + ADP + H(+) [RHEA:24674]
